# Do003979.1 targets

Organism: Dichanthelium oligosanthes
Source: PlantRegMap
Method: promoter motif matches that lie in conserved elements or pass the FunTFBS conservation filter

Targets with a functional binding site (FunTFBS) (272):
Do000108.1, Do000117.1, Do000459.1, Do000469.1, Do000593.1, Do000618.1, Do000735.1, Do000761.1, Do000912.1, Do000958.1, Do001110.1, Do001209.1, Do001723.1, Do001901.1, Do001993.1, Do002185.1, Do002351.1, Do002434.1, Do002575.1, Do002967.1, Do003138.1, Do003194.1, Do003284.1, Do003304.1, Do003510.1,
Do003713.1, Do003733.1, Do003977.1, Do003983.1, Do004009.1, Do004026.1, Do004045.1, Do004153.1, Do004173.1, Do004216.1, Do004217.1, Do004279.1, Do004307.1, Do004377.1, Do004723.1, Do004726.1, Do004784.1, Do004888.1, Do005039.1, Do005084.1, Do005200.1, Do005207.1, Do005286.1, Do005604.1, Do005714.1,
Do005912.1, Do005916.1, Do006042.1, Do006234.1, Do006260.1, Do006276.1, Do006345.1, Do006560.1, Do006561.1, Do006603.1, Do006618.1, Do006628.1, Do006719.1, Do006722.1, Do006732.1, Do006771.1, Do006882.1, Do007118.1, Do007181.1, Do007197.1, Do007474.1, Do007504.1, Do007567.1, Do007624.1, Do007700.1,
Do007705.1, Do007894.1, Do007933.1, Do008131.1, Do008281.1, Do008613.1, Do008725.1, Do009139.1, Do009339.1, Do009383.1, Do009554.1, Do009601.1, Do009767.1, Do009783.1, Do009860.1, Do009920.1, Do010173.1, Do010218.1, Do010340.1, Do010354.1, Do010438.1, Do010493.1, Do010518.1, Do010592.1, Do010644.1,
Do010967.1, Do011080.1, Do011083.1, Do011183.1, Do011204.1, Do011253.1, Do011323.1, Do011390.1, Do011403.1, Do011430.1, Do011563.1, Do011577.1, Do011681.1, Do011792.1, Do011804.1, Do011937.1, Do011956.1, Do012063.1, Do012088.1, Do012167.1, Do012257.1, Do012266.1, Do012270.1, Do012418.1, Do012490.1,
Do012698.1, Do012710.1, Do012907.1, Do012951.1, Do013005.1, Do013275.1, Do013370.1, Do013542.1, Do013574.1, Do013931.1, Do014145.1, Do014202.1, Do014204.1, Do014302.1, Do014315.1, Do014432.1, Do014450.1, Do014507.1, Do014616.1, Do014760.1, Do015032.1, Do015141.1, Do015307.1, Do015365.1, Do015382.1,
Do015412.1, Do015477.1, Do015691.1, Do015698.1, Do015817.1, Do016036.1, Do016064.1, Do016231.1, Do016400.1, Do016402.1, Do016449.1, Do016523.1, Do016557.1, Do016712.1, Do016718.1, Do016817.1, Do016908.1, Do017321.1, Do017558.1, Do017633.1, Do017811.1, Do017827.1, Do018038.1, Do018294.1, Do018621.1,
Do018839.1, Do018927.1, Do018983.1, Do019092.1, Do019126.1, Do019217.1, Do019256.1, Do019315.1, Do019541.1, Do019694.1, Do019708.1, Do020030.1, Do020194.1, Do020432.1, Do020628.1, Do020689.1, Do020699.1, Do020749.1, Do020766.1, Do020767.1, Do020775.1, Do020910.1, Do021027.1, Do021073.1, Do021114.1,
Do021143.1, Do021353.1, Do021412.1, Do021513.1, Do021604.1, Do021715.1, Do021945.1, Do021988.1, Do022038.1, Do022135.1, Do022168.1, Do022208.1, Do022263.1, Do022363.1, Do022389.1, Do022501.1, Do022651.1, Do022681.1, Do022707.1, Do022950.1, Do023169.1, Do023499.1, Do023596.1, Do023819.1, Do023897.1,
Do024095.1, Do024147.1, Do024538.1, Do024924.1, Do025016.1, Do025047.1, Do025112.1, Do025113.1, Do025222.1, Do025365.1, Do025670.1, Do025803.1, Do025851.1, Do025939.1, Do025965.1, Do025970.1, Do026524.1, Do026604.1, Do026765.1, Do026935.1, Do027077.1, Do027086.1, Do027114.1, Do027154.1, Do027211.1,
Do027232.1, Do027410.1, Do027534.1, Do027757.1, Do027814.1, Do027830.1, Do028088.1, Do028193.1, Do028218.1, Do028390.1, Do028438.1, Do028458.1, Do028563.1, Do028619.1, Do028672.1, Do029056.1, Do029193.1, Do029223.1, Do029256.1, Do029535.1, Do029649.1, Do029850.1

Targets with a motif in a conserved element (395):
Do000015.1, Do000064.1, Do000164.1, Do000187.1, Do000198.1, Do000282.1, Do000319.1, Do000377.1, Do000506.1, Do000631.1, Do000632.1, Do000655.1, Do000665.1, Do000687.1, Do000788.1, Do000942.1, Do000985.1, Do001075.1, Do001312.1, Do001415.1, Do001509.1, Do001611.1, Do001657.1, Do001778.1, Do001792.1,
Do001931.1, Do002011.1, Do002023.1, Do002029.1, Do002046.1, Do002050.1, Do002101.1, Do002119.1, Do002147.1, Do002183.1, Do002257.1, Do002409.1, Do002442.1, Do002513.1, Do002557.1, Do002561.1, Do002613.1, Do002614.1, Do002621.1, Do002774.1, Do002778.1, Do002803.1, Do002863.1, Do002971.1, Do002985.1,
Do003002.1, Do003099.1, Do003107.1, Do003238.1, Do003252.1, Do003365.1, Do003368.1, Do003408.1, Do003511.1, Do003581.1, Do003598.1, Do003681.1, Do003739.1, Do003744.1, Do003747.1, Do003817.1, Do003822.1, Do003908.1, Do003944.1, Do003979.1, Do003985.1, Do004001.1, Do004071.1, Do004076.1, Do004079.1,
Do004096.1, Do004109.1, Do004137.1, Do004233.1, Do004253.1, Do004298.1, Do004372.1, Do004469.1, Do004631.1, Do004664.1, Do004701.1, Do004727.1, Do004728.1, Do004731.1, Do004741.1, Do004766.1, Do004790.1, Do004821.1, Do004823.1, Do004860.1, Do004897.1, Do004942.1, Do005022.1, Do005041.1, Do005222.1,
Do005227.1, Do005257.1, Do005260.1, Do005352.1, Do005361.1, Do005576.1, Do005579.1, Do005606.1, Do005689.1, Do005726.1, Do005727.1, Do005767.1, Do005795.1, Do005860.1, Do006091.1, Do006157.1, Do006271.1, Do006334.1, Do006385.1, Do006412.1, Do006440.1, Do006514.1, Do006547.1, Do006657.1, Do006837.1,
Do006876.1, Do006912.1, Do006933.1, Do007202.1, Do007278.1, Do007379.1, Do007421.1, Do007541.1, Do007557.1, Do007564.1, Do007625.1, Do007650.1, Do007691.1, Do007738.1, Do007811.1, Do007915.1, Do008195.1, Do008239.1, Do008508.1, Do008558.1, Do008718.1, Do008764.1, Do008765.1, Do008906.1, Do008942.1,
Do009078.1, Do009104.1, Do009178.1, Do009302.1, Do009347.1, Do009507.1, Do009528.1, Do009614.1, Do009641.1, Do009674.1, Do009691.1, Do009816.1, Do009963.1, Do010024.1, Do010114.1, Do010134.1, Do010289.1, Do010498.1, Do010566.1, Do010618.1, Do010705.1, Do010735.1, Do010754.1, Do010795.1, Do010916.1,
Do010945.1, Do011018.1, Do011103.1, Do011138.1, Do011139.1, Do011178.1, Do011233.1, Do011678.1, Do011711.1, Do011759.1, Do011833.1, Do011883.1, Do012013.1, Do012038.1, Do012090.1, Do012186.1, Do012306.1, Do012330.1, Do012381.1, Do012406.1, Do012433.1, Do012462.1, Do012618.1, Do012680.1, Do012705.1,
Do012796.1, Do012941.1, Do012979.1, Do013009.1, Do013135.1, Do013184.1, Do013242.1, Do013377.1, Do013380.1, Do013473.1, Do013648.1, Do013699.1, Do013702.1, Do013743.1, Do013763.1, Do013782.1, Do013843.1, Do014000.1, Do014134.1, Do014165.1, Do014253.1, Do014390.1, Do014466.1, Do014511.1, Do014535.1,
Do014588.1, Do014651.1, Do014708.1, Do014711.1, Do014724.1, Do014727.1, Do014754.1, Do014797.1, Do014798.1, Do014856.1, Do014858.1, Do015112.1, Do015129.1, Do015254.1, Do015280.1, Do015439.1, Do015582.1, Do015683.1, Do015703.1, Do015725.1, Do015799.1, Do015973.1, Do015997.1, Do016102.1, Do016232.1,
Do016241.1, Do016289.1, Do016304.1, Do016457.1, Do016462.1, Do016513.1, Do016537.1, Do016585.1, Do016700.1, Do016724.1, Do016811.1, Do016848.1, Do016855.1, Do016860.1, Do016886.1, Do016971.1, Do017050.1, Do017115.1, Do017123.1, Do017152.1, Do017265.1, Do017308.1, Do017395.1, Do017872.1, Do018021.1,
Do018133.1, Do018139.1, Do018245.1, Do018250.1, Do018265.1, Do018322.1, Do018360.1, Do018361.1, Do018705.1, Do018740.1, Do018810.1, Do018829.1, Do018847.1, Do019068.1, Do019300.1, Do019303.1, Do019363.1, Do019494.1, Do019497.1, Do019572.1, Do019580.1, Do019618.1, Do019706.1, Do019730.1, Do019758.1,
Do019829.1, Do019922.1, Do020216.1, Do020364.1, Do020395.1, Do020434.1, Do020532.1, Do020701.1, Do020750.1, Do020865.1, Do020891.1, Do020961.1, Do021014.1, Do021235.1, Do021356.1, Do021377.1, Do021407.1, Do021428.1, Do021489.1, Do021533.1, Do021558.1, Do021602.1, Do021800.1, Do021856.1, Do021928.1,
Do021949.1, Do021987.1, Do022342.1, Do022403.1, Do022479.1, Do022503.1, Do022513.1, Do022555.1, Do022570.1, Do022574.1, Do022758.1, Do022809.1, Do022863.1, Do023046.1, Do023071.1, Do023081.1, Do023347.1, Do023571.1, Do023572.1, Do023609.1, Do023622.1, Do023779.1, Do023959.1, Do024138.1, Do024185.1,
Do024205.1, Do024233.1, Do024244.1, Do024709.1, Do024786.1, Do024856.1, Do024902.1, Do025433.1, Do025561.1, Do025569.1, Do025711.1, Do025712.1, Do025735.1, Do025778.1, Do025846.1, Do025937.1, Do026013.1, Do026063.1, Do026087.1, Do026416.1, Do026628.1, Do026629.1, Do026679.1, Do026762.1, Do026833.1,
Do026860.1, Do026936.1, Do027125.1, Do027236.1, Do027273.1, Do027418.1, Do027538.1, Do027557.1, Do027766.1, Do028126.1, Do028229.1, Do028383.1, Do028435.1, Do028930.1, Do029063.1, Do029163.1, Do029586.1, Do029743.1, Do029751.1, Do029806.1
